Organism: Mycobacterium rhizamassiliense. Proteins placed by automatic annotation (unreviewed entries).

Member: coproporphyrinogen III oxidase (coproporphyrin-forming) (EC 1.3.3.15). Genes: MRAB57_5228 (A0A2U3P0U7)
  coproporphyrinogen III + 3 O2 = coproporphyrin III + 3 H2O2 [RHEA:43436]
Member: coproporphyrin ferrochelatase (EC 4.99.1.9). Genes: cpfC (MRAB57_4958, A0A2U3P085)
  Fe-coproporphyrin III + 2 H(+) = coproporphyrin III + Fe(2+) [RHEA:49572]

Pathway: protoheme biosynthesis (porphyrin-containing compound metabolism) in Mycobacterium rhizamassiliense.
